# Vesicle trafficking > Golgi-ER retrograde trafficking > Coat protein I (COPI) coatomer machinery > coat protein complex > subunit epsilon

Organism: Panicum hallii
Source: MapMan bin assignment (PLAZA 5.0)

Genes assigned to this bin (2):
- Pahal.7G288400
- Pahal.7G313200

Identifier: 22.2.1.1.3
Parent bin: Vesicle trafficking > Golgi-ER retrograde trafficking > Coat protein I (COPI) coatomer machinery > coat protein complex
